Lipopolysaccharide biosynthesis - Chondrinema litorale
KEGG pathway clit00540
Organism: Chondrinema litorale (Prokaryotes > Bacteria > Bacteroidota > Chondrinema)
Genes are placed on KEGG's reference pathway by orthology. The organism may not use every step.
Class: Metabolism > Glycan biosynthesis and metabolism

Lipopolysaccharide (LPS) is the major component of the outer membrane of Gram-negative bacteria consisting of three domains: a hydrophobic anchor called lipid A, a non-repeating core oligosaccharide (OS) and a repetitive glycan polymer called O-antigen or O-polysaccharide (O-PS). The enzymes for the biosynthesis of lipid A are well conserved among Gram-negative bacterial species. The core OS connecting lipid A with O-antigen is divided into inner and outer parts. Five core types, K-12 and R1-R4, are identified in Escherichia coli, with the common inner part composed of Kdo (ketodeoxyoctulosonic acid) and Hep (heptose) residues and the outer part made of various sugar residues. O-antigen is the most variable part used for serotyping of pathogenic Escherichia coli, where about 170 types are known. All three domains are involved in toxicity, pathogenicity, antimicrobial resistance and other activities.

## KDO2-lipid A biosynthesis, Raetz pathway, LpxL-LpxM type (module M00060, partly present)
(1) UDP-N-acetyl-alpha-D-glucosamine => UDP-3-O-(3-hydroxytetradecanoyl)-N-acetylglucosamine. (3R)-3-Hydroxytetradecanoyl-[acyl-carrier protein] + UDP-N-acetyl-alpha-D-glucosamine <=> Acyl-carrier protein + UDP-3-O-(3-hydroxytetradecanoyl)-N-acetylglucosamine (R04567, EC 2.3.1.129). Catalysed by UDP-N-acetylglucosamine acyltransferase: lpxA (OQ292_00975).
(2) UDP-3-O-(3-hydroxytetradecanoyl)-N-acetylglucosamine => UDP-3-O-(3-hydroxytetradecanoyl)-D-glucosamine. UDP-3-O-(3-hydroxytetradecanoyl)-N-acetylglucosamine + H2O <=> UDP-3-O-(3-hydroxytetradecanoyl)-D-glucosamine + Acetate (R04587, EC 3.5.1.108). Catalysed by UDP-3-O-[3-hydroxymyristoyl] N-acetylglucosamine deacetylase / 3-hydroxyacyl-[acyl-carrier-protein] dehydratase: OQ292_00980.
(3) UDP-3-O-(3-hydroxytetradecanoyl)-D-glucosamine => UDP-2,3-bis(3-hydroxytetradecanoyl)glucosamine. UDP-3-O-(3-hydroxytetradecanoyl)-D-glucosamine + (3R)-3-Hydroxytetradecanoyl-[acyl-carrier protein] <=> UDP-2,3-bis(3-hydroxytetradecanoyl)glucosamine + Acyl-carrier protein (R04550, EC 2.3.1.191). Catalysed by UDP-3-O-[3-hydroxymyristoyl] glucosamine N-acyltransferase: lpxD (OQ292_00985).
(4) UDP-2,3-bis(3-hydroxytetradecanoyl)glucosamine => Lipid X. UDP-2,3-bis(3-hydroxytetradecanoyl)glucosamine + H2O <=> UMP + Lipid X (R04549, EC 3.6.1.54). Catalysed by UDP-2,3-diacylglucosamine hydrolase: OQ292_12900.
(5) UDP-2,3-bis(3-hydroxytetradecanoyl)glucosamine + Lipid X => Lipid A disaccharide. UDP-2,3-bis(3-hydroxytetradecanoyl)glucosamine + Lipid X <=> UDP + Lipid A disaccharide (R04606, EC 2.4.1.182). Catalysed by lipid-A-disaccharide synthase: lpxB (OQ292_19360).
(6) Lipid A disaccharide => 2,3,2'3'-Tetrakis(3-hydroxytetradecanoyl)-D-glucosaminyl-1,6-beta-D-glucosamine 1,4'-bisphosphate. ATP + Lipid A disaccharide <=> ADP + 2,3,2'3'-Tetrakis(3-hydroxytetradecanoyl)-D-glucosaminyl-1,6-beta-D-glucosamine 1,4'-bisphosphate (R04657, EC 2.7.1.130). Catalysed by tetraacyldisaccharide 4'-kinase: lpxK (OQ292_16885).
(7) 2,3,2'3'-Tetrakis(3-hydroxytetradecanoyl)-D-glucosaminyl-1,6-beta-D-glucosamine 1,4'-bisphosphate => 3-Deoxy-D-manno-octulosonyl-lipid IV(A). 2,3,2'3'-Tetrakis(3-hydroxytetradecanoyl)-D-glucosaminyl-1,6-beta-D-glucosamine 1,4'-bisphosphate + CMP-3-deoxy-D-manno-octulosonate <=> 3-Deoxy-D-manno-octulosonyl-lipid IV(A) + CMP (R04658, EC 2.4.99.12). Catalysed by 3-deoxy-D-manno-octulosonic-acid transferase: OQ292_07120.
(8) 3-Deoxy-D-manno-octulosonyl-lipid IV(A) => KDO2-lipid IVA. 3-Deoxy-D-manno-octulosonyl-lipid IV(A) + CMP-3-deoxy-D-manno-octulosonate <=> KDO2-lipid IVA + CMP (R05074, EC 2.4.99.13). Catalysed by 3-deoxy-D-manno-octulosonic-acid transferase: OQ292_07120.
(9) KDO2-lipid IVA => Lauroyl-KDO2-lipid IV(A). Dodecanoyl-[acyl-carrier protein] + KDO2-lipid IVA <=> Lauroyl-KDO2-lipid IV(A) + Acyl-carrier protein (R05146, EC 2.3.1.241). Catalysed by Kdo2-lipid IVA lauroyltransferase/acyltransferase: OQ292_04205, OQ292_28220, OQ292_36300.
(10) Lauroyl-KDO2-lipid IV(A) => KDO2-lipid A. Reaction R05075. No gene is listed for this step.

## Further reactions
  4'-Dephosphorylated 1-PEtN-KDO-lipid A => H. pylori KDO-lipid A. 4'-Dephosphorylated 1-PEtN-KDO-lipid A + H2O <=> H. pylori KDO-lipid A + (R)-3-(Tetradecanoyloxy)hexadecanoic acid (R12204, EC 3.1.1.-). Catalysed by lipid A 3-O-deacylase: OQ292_29455.
  KDO2-lipid A => 3'-O-Deacylated KDO2-lipid A. KDO2-lipid A + H2O <=> 3'-O-Deacylated KDO2-lipid A + (R)-3-(Tetradecanoyloxy)tetradecanoic acid (R12196, EC 3.1.1.-). Catalysed by lipid A 3-O-deacylase: OQ292_29455.
  3-Deoxy-D-manno-octulosonate => CMP-3-deoxy-D-manno-octulosonate. CTP + 3-Deoxy-D-manno-octulosonate <=> Diphosphate + CMP-3-deoxy-D-manno-octulosonate (R03351, EC 2.7.7.38). Catalysed by 3-deoxy-manno-octulosonate cytidylyltransferase (CMP-KDO synthetase): kdsB (OQ292_17105).
  Sedoheptulose 7-phosphate <=> D-glycero-beta-D-manno-Heptose 7-phosphate (R05645, EC 5.3.1.28). Catalysed by D-sedoheptulose 7-phosphate isomerase: lpcA (OQ292_01255).
  D-glycero-beta-D-manno-Heptose 7-phosphate => D-glycero-beta-D-manno-Heptose 1,7-bisphosphate. ATP + D-glycero-beta-D-manno-Heptose 7-phosphate <=> ADP + D-glycero-beta-D-manno-Heptose 1,7-bisphosphate (R05646, EC 2.7.1.167). Catalysed by D-glycero-beta-D-manno-heptose-7-phosphate kinase: OQ292_18295.
  D-glycero-beta-D-manno-Heptose 1,7-bisphosphate => D-glycero-beta-D-manno-Heptose 1-phosphate. D-glycero-beta-D-manno-Heptose 1,7-bisphosphate + H2O <=> D-glycero-beta-D-manno-Heptose 1-phosphate + Orthophosphate (R05647, EC 3.1.3.82). Catalysed by D-glycero-D-manno-heptose 1,7-bisphosphate phosphatase: OQ292_19070.
  D-glycero-beta-D-manno-Heptose 1-phosphate => ADP-D-glycero-beta-D-manno-heptose. ATP + D-glycero-beta-D-manno-Heptose 1-phosphate <=> Diphosphate + ADP-D-glycero-beta-D-manno-heptose (R05644, EC 2.7.7.70). Catalysed by D-glycero-beta-D-manno-heptose 1-phosphate adenylyltransferase: rfaE2 (OQ292_03620).
  ADP-D-glycero-beta-D-manno-heptose <=> ADP-L-glycero-beta-D-manno-heptose (R05176, EC 5.1.3.20). Catalysed by ADP-L-glycero-D-manno-heptose 6-epimerase: rfaD (OQ292_19270).
  Sedoheptulose 7-phosphate <=> D-glycero-alpha-D-manno-Heptose 7-phosphate (R09769, EC 5.3.1.28). Catalysed by D-sedoheptulose 7-phosphate isomerase: lpcA.
  D-glycero-alpha-D-manno-Heptose 7-phosphate => D-glycero-alpha-D-manno-Heptose 1,7-bisphosphate. D-glycero-alpha-D-manno-Heptose 7-phosphate + ATP <=> D-glycero-alpha-D-manno-Heptose 1,7-bisphosphate + ADP (R09770, EC 2.7.1.168). Catalysed by D-glycero-alpha-D-manno-heptose-7-phosphate kinase: OQ292_00180.
  D-glycero-alpha-D-manno-Heptose 1,7-bisphosphate => D-glycero-alpha-D-manno-Heptose 1-phosphate. D-glycero-alpha-D-manno-Heptose 1,7-bisphosphate + H2O <=> D-glycero-alpha-D-manno-Heptose 1-phosphate + Orthophosphate (R09771, EC 3.1.3.83). Catalysed by D-glycero-D-manno-heptose 1,7-bisphosphate phosphatase: OQ292_19070.
  Octadecanoyl-[acyl-carrier protein] + H. pylori KDO2-lipid IVA <=> Stearoyl-KDO2-lipid IVA + Acyl-carrier protein (R12193, EC 2.3.1.-). Catalysed by Kdo2-lipid IVA lauroyltransferase/acyltransferase: OQ292_04205, OQ292_28220, OQ292_36300.
  3-Deoxy-D-manno-octulosonyl-lipid IV(A) + CMP-3-deoxy-D-manno-octulosonate <=> Di[3-deoxy-D-manno-octulosonyl]-lipid IV(A) + CMP (R06285, EC 2.4.99.13). Catalysed by 3-deoxy-D-manno-octulosonic-acid transferase: OQ292_07120.

## Other genes on the map
  OQ292_08200: glycosyltransferase family 9 protein [K02843; EC 2.4.99.24]
